Cell Envelope Biosynthesis in Jannaschia donghaensis CECT 7802
Subsystem of EMBL GEMs Jannaschia donghaensis CECT 7802, a genome-scale metabolic model of Jannaschia donghaensis CECT 7802. It holds 103 reactions and 38 genes.
The model file names no subsystems; reactions are grouped by the subsystem or pathway that their identifiers have in BiGG, VMH, KEGG or MetaCyc, so a group may be only a fragment of its pathway.

1. 3-oxoacyl-[acyl-carrier-protein] reductase (n-C4:0) (3OAR40), EC 1.1.1.100
   Acetoacetyl-ACP + H+ + NADPH <=> (3R)-3-Hydroxyacyl-[acyl-carrier protein] + NADP+  (cytosol)
   Genes: WP_055082057.1 or WP_055082699.1 or WP_055082817.1 or WP_055083691.1 or WP_055086559.1 or WP_055086693.1

2. 3-hydroxyacyl-[acyl-carrier-protein] dehydratase (n-C4:0) (3HAD40), EC 4.2.1.58
   (3R)-3-Hydroxyacyl-[acyl-carrier protein] => But-2-enoyl-[acyl-carrier protein] + H2O  (cytosol)
   Genes: WP_055082061.1 or WP_055086500.1

3. Enoyl-[acyl-carrier-protein] reductase (NADH) (n-C4:0) (EAR40x), EC 2.3.1.-
   But-2-enoyl-[acyl-carrier protein] + H+ + NADH => Butyryl-ACP (n-C4:0ACP) + NAD+  (cytosol)
   Genes: WP_055082972.1 or WP_055086526.1 or WP_055087079.1

4. 3-oxoacyl-[acyl-carrier-protein] synthase (n-C6:0) (3OAS60), EC 2.3.1.86
   Butyryl-ACP (n-C4:0ACP) + H+ + Malonyl-[acyl-carrier protein] => 3-Oxohexanoyl-[acyl-carrier protein] + Acyl carrier protein + CO2  (cytosol)
   Genes: WP_055082970.1 or WP_055085696.1 or WP_055086192.1 or WP_055086684.1

5. 3-oxoacyl-[acyl-carrier-protein] reductase (n-C6:0) (3OAR60), EC 2.3.1.86
   3-Oxohexanoyl-[acyl-carrier protein] + H+ + NADPH <=> (R)-3-Hydroxyhexanoyl-[acyl-carrier protein] + NADP+  (cytosol)
   Genes: WP_055082057.1 or WP_055082699.1 or WP_055082817.1 or WP_055083691.1 or WP_055086559.1 or WP_055086693.1

6. 3-hydroxyacyl-[acyl-carrier-protein] dehydratase (n-C6:0) (3HAD60), EC 4.2.1.59
   (R)-3-Hydroxyhexanoyl-[acyl-carrier protein] => H2O + Trans-Hex-2-enoyl-[acyl-carrier protein]  (cytosol)
   Genes: WP_055082061.1 or WP_055086500.1

7. Enoyl-[acyl-carrier-protein] reductase (NADH) (n-C6:0) (EAR60x), EC 2.3.1.-
   H+ + NADH + Trans-Hex-2-enoyl-[acyl-carrier protein] => Hexanoyl-ACP (n-C6:0ACP) + NAD+  (cytosol)
   Genes: WP_055082972.1 or WP_055086526.1 or WP_055087079.1

8. 3-oxoacyl-[acyl-carrier-protein] synthase (n-C8:0) (3OAS80), EC 2.3.1.86
   H+ + Hexanoyl-ACP (n-C6:0ACP) + Malonyl-[acyl-carrier protein] => 3-Oxooctanoyl-[acyl-carrier protein] + Acyl carrier protein + CO2  (cytosol)
   Genes: WP_055082970.1 or WP_055085696.1 or WP_055086192.1 or WP_055086684.1

9. 3-oxoacyl-[acyl-carrier-protein] reductase (n-C8:0) (3OAR80), EC 2.3.1.86
   3-Oxooctanoyl-[acyl-carrier protein] + H+ + NADPH <=> (R)-3-Hydroxyoctanoyl-[acyl-carrier protein] + NADP+  (cytosol)
   Genes: WP_055082057.1 or WP_055082699.1 or WP_055082817.1 or WP_055083691.1 or WP_055086559.1 or WP_055086693.1

10. 3-hydroxyacyl-[acyl-carrier-protein] dehydratase (n-C8:0) (3HAD80), EC 4.2.1.59
   (R)-3-Hydroxyoctanoyl-[acyl-carrier protein] => H2O + Trans-Oct-2-enoyl-[acyl-carrier protein]  (cytosol)
   Genes: WP_055082061.1 or WP_055086500.1

11. Enoyl-[acyl-carrier-protein] reductase (NADH) (n-C8:0) (EAR80x), EC 2.3.1.-
   H+ + NADH + Trans-Oct-2-enoyl-[acyl-carrier protein] => NAD+ + Octanoyl-ACP (n-C8:0ACP)  (cytosol)
   Genes: WP_055082972.1 or WP_055086526.1 or WP_055087079.1

12. 3-oxoacyl-[acyl-carrier-protein] synthase (n-C10:0) (3OAS100), EC 2.3.1.86
   H+ + Malonyl-[acyl-carrier protein] + Octanoyl-ACP (n-C8:0ACP) => 3-Oxodecanoyl-[acyl-carrier protein] + Acyl carrier protein + CO2  (cytosol)
   Genes: WP_055082970.1 or WP_055085696.1 or WP_055086192.1 or WP_055086684.1

13. 3-oxoacyl-[acyl-carrier-protein] reductase (n-C10:0) (3OAR100), EC 2.3.1.86
   3-Oxodecanoyl-[acyl-carrier protein] + H+ + NADPH <=> (R)-3-Hydroxydecanoyl-[acyl-carrier protein] + NADP+  (cytosol)
   Genes: WP_055082057.1 or WP_055082699.1 or WP_055082817.1 or WP_055083691.1 or WP_055086559.1 or WP_055086693.1

14. 3-hydroxyacyl-[acyl-carrier-protein] dehydratase (n-C10:0) (3HAD100), EC 4.2.1.59
   (R)-3-Hydroxydecanoyl-[acyl-carrier protein] => H2O + Trans-Dec-2-enoyl-[acyl-carrier protein]  (cytosol)
   Genes: WP_055082061.1 or WP_055086500.1

15. Enoyl-[acyl-carrier-protein] reductase (NADH) (n-C10:0) (EAR100x), EC 2.3.1.-
   H+ + NADH + Trans-Dec-2-enoyl-[acyl-carrier protein] => Decanoyl-ACP (n-C10:0ACP) + NAD+  (cytosol)
   Genes: WP_055082972.1 or WP_055086526.1 or WP_055087079.1

16. 3-oxoacyl-[acyl-carrier-protein] synthase (n-C12:0) (3OAS120), EC 2.3.1.86
   Decanoyl-ACP (n-C10:0ACP) + H+ + Malonyl-[acyl-carrier protein] => 3-Oxododecanoyl-[acyl-carrier protein] + Acyl carrier protein + CO2  (cytosol)
   Genes: WP_055082970.1 or WP_055085696.1 or WP_055086192.1 or WP_055086684.1

17. 3-oxoacyl-[acyl-carrier-protein] reductase (n-C12:0) (3OAR120), EC 2.3.1.86
   3-Oxododecanoyl-[acyl-carrier protein] + H+ + NADPH <=> (R)-3-Hydroxydodecanoyl-[acyl-carrier protein] + NADP+  (cytosol)
   Genes: WP_055082057.1 or WP_055082699.1 or WP_055082817.1 or WP_055083691.1 or WP_055086559.1 or WP_055086693.1

18. 3-hydroxyacyl-[acyl-carrier-protein] dehydratase (n-C12:0) (3HAD120), EC 4.2.1.59
   (R)-3-Hydroxydodecanoyl-[acyl-carrier protein] => H2O + Trans-Dodec-2-enoyl-[acyl-carrier protein]  (cytosol)
   Genes: WP_055082061.1 or WP_055086500.1

19. Enoyl-[acyl-carrier-protein] reductase (NADH) (n-C12:0) (EAR120x), EC 2.3.1.-
   H+ + NADH + Trans-Dodec-2-enoyl-[acyl-carrier protein] => Dodecanoyl-ACP (n-C12:0ACP) + NAD+  (cytosol)
   Genes: WP_055082972.1 or WP_055086526.1 or WP_055087079.1

20. 3-oxoacyl-[acyl-carrier-protein] synthase (n-C14:0) (3OAS140), EC 2.3.1.86
   Dodecanoyl-ACP (n-C12:0ACP) + H+ + Malonyl-[acyl-carrier protein] => 3-Oxotetradecanoyl-[acyl-carrier protein] + Acyl carrier protein + CO2  (cytosol)
   Genes: WP_055082970.1 or WP_055085696.1 or WP_055086192.1 or WP_055086684.1

21. 3-oxoacyl-[acyl-carrier-protein] reductase (n-C14:0) (3OAR140), EC 2.3.1.86
   3-Oxotetradecanoyl-[acyl-carrier protein] + H+ + NADPH <=> (R)-3-Hydroxytetradecanoyl-[acyl-carrier protein] + NADP+  (cytosol)
   Genes: WP_055082057.1 or WP_055082699.1 or WP_055082817.1 or WP_055083691.1 or WP_055086559.1 or WP_055086693.1

22. 3-hydroxyacyl-[acyl-carrier-protein] dehydratase (n-C14:0) (3HAD140), EC 4.2.1.59
   (R)-3-Hydroxytetradecanoyl-[acyl-carrier protein] => H2O + Trans-Tetradec-2-enoyl-[acyl-carrier protein]  (cytosol)
   Genes: WP_055082061.1 or WP_055086500.1

23. Enoyl-[acyl-carrier-protein] reductase (NADH) (n-C14:0) (EAR140x), EC 2.3.1.-
   H+ + NADH + Trans-Tetradec-2-enoyl-[acyl-carrier protein] => Myristoyl-ACP (n-C14:0ACP) + NAD+  (cytosol)
   Genes: WP_055082972.1 or WP_055086526.1 or WP_055087079.1

24. 3-oxoacyl-[acyl-carrier-protein] synthase (n-C16:0) (3OAS160), EC 2.3.1.86
   H+ + Malonyl-[acyl-carrier protein] + Myristoyl-ACP (n-C14:0ACP) => 3-Oxohexadecanoyl-[acyl-carrier protein] + Acyl carrier protein + CO2  (cytosol)
   Genes: WP_055082970.1 or WP_055085696.1 or WP_055086192.1 or WP_055086684.1

25. 3-oxoacyl-[acyl-carrier-protein] reductase (n-C16:0) (3OAR160), EC 2.3.1.86
   3-Oxohexadecanoyl-[acyl-carrier protein] + H+ + NADPH <=> R-3-hydroxypalmitoyl-[acyl-carrier protein] + NADP+  (cytosol)
   Genes: WP_055082057.1 or WP_055082699.1 or WP_055082817.1 or WP_055083691.1 or WP_055086559.1 or WP_055086693.1

26. 3-hydroxyacyl-[acyl-carrier-protein] dehydratase (n-C16:0) (3HAD160), EC 4.2.1.59
   R-3-hydroxypalmitoyl-[acyl-carrier protein] => H2O + Trans-Hexadec-2-enoyl-[acyl-carrier protein]  (cytosol)
   Genes: WP_055082061.1 or WP_055086500.1

27. Enoyl-[acyl-carrier-protein] reductase (NADH) (n-C16:0) (EAR160x), EC 1.3.1.9
   H+ + NADH + Trans-Hexadec-2-enoyl-[acyl-carrier protein] => NAD+ + Palmitoyl-ACP (n-C16:0ACP)  (cytosol)
   Genes: WP_055082972.1 or WP_055086526.1 or WP_055087079.1

28. 3-oxoacyl-[acyl-carrier-protein] synthase (n-C18:0) (3OAS180), EC 2.3.1.41
   H+ + Malonyl-[acyl-carrier protein] + Palmitoyl-ACP (n-C16:0ACP) => 3-Oxooctadecanoyl-[acyl-carrier protein] + Acyl carrier protein + CO2  (cytosol)
   Genes: WP_055082970.1 or WP_055085696.1 or WP_055086192.1 or WP_055086684.1

29. 3-oxoacyl-[acyl-carrier-protein] reductase (n-C18:0) (3OAR180), EC 1.1.1.100
   3-Oxooctadecanoyl-[acyl-carrier protein] + H+ + NADPH <=> (R)-3-Hydroxyoctadecanoyl-[acyl-carrier protein] + NADP+  (cytosol)
   Genes: WP_055082057.1 or WP_055082699.1 or WP_055082817.1 or WP_055083691.1 or WP_055086559.1 or WP_055086693.1

30. 3-hydroxyacyl-[acyl-carrier-protein] dehydratase (n-C18:0) (3HAD180), EC 4.2.1.61
   (R)-3-Hydroxyoctadecanoyl-[acyl-carrier protein] => H2O + Trans-octadec-2-enoyl-[acyl-carrier protein]  (cytosol)
   Genes: WP_055082061.1 or WP_055086500.1

31. Enoyl-[acyl-carrier-protein] reductase (NADH) (n-C18:0) (EAR180x), EC 1.3.1.9
   H+ + NADH + Trans-octadec-2-enoyl-[acyl-carrier protein] => NAD+ + Octadecanoyl-ACP (n-C18:0ACP)  (cytosol)
   Genes: WP_055082972.1 or WP_055086526.1 or WP_055087079.1

32. Enoyl-[acyl-carrier-protein] reductase (NADPH) (n-C18:0) (EAR180y), EC 1.3.1.10
   H+ + NADPH + Trans-octadec-2-enoyl-[acyl-carrier protein] => NADP+ + Octadecanoyl-ACP (n-C18:0ACP)  (cytosol)
   Genes: WP_055082972.1 or WP_055086526.1

33. Acyl-[acyl-carrier-protein] synthetase (n-C14:0) (AACPS1), EC 6.2.1.20
   Acyl carrier protein + ATP + Tetradecanoate (n-C14:0) => AMP + Myristoyl-ACP (n-C14:0ACP) + Diphosphate  (cytosol)
   Genes: WP_055083715.1

34. Acyl-[acyl-carrier-protein] synthetase  (n-C14:1) (AACPS2), EC 6.2.1.20
   Acyl carrier protein + ATP + Tetradecenoate (n-C14:1) => AMP + Diphosphate + Cis-tetradec-7-enoyl-[acyl-carrier protein] (n-C14:1)  (cytosol)
   Genes: WP_055083715.1

35. 3-oxoacyl-[acyl-carrier-protein] synthase (n-C16:1) (3OAS161), EC 2.3.1.41
   H+ + Malonyl-[acyl-carrier protein] + Cis-tetradec-7-enoyl-[acyl-carrier protein] (n-C14:1) => 3-oxo-cis-palm-9-eoyl-[acyl-carrier protein] + Acyl carrier protein + CO2  (cytosol)
   Genes: WP_055082970.1 or WP_055085696.1 or WP_055086192.1

36. 3-oxoacyl-[acyl-carrier-protein] reductase (n-C16:1) (3OAR161), EC 1.1.1.100
   3-oxo-cis-palm-9-eoyl-[acyl-carrier protein] + H+ + NADPH => (R)-3-hydroxy-cis-palm-9-eoyl-[acyl-carrier protein] + NADP+  (cytosol)
   Genes: WP_055082057.1 or WP_055082699.1 or WP_055082817.1 or WP_055083691.1 or WP_055086559.1 or WP_055086693.1

37. 3-hydroxyacyl-[acyl-carrier-protein] dehydratase (n-C16:1) (3HAD161), EC 4.2.1.61
   (R)-3-hydroxy-cis-palm-9-eoyl-[acyl-carrier protein] => H2O + Trans-3-cis-9-palmitoleoyl-[acyl-carrier protein]  (cytosol)
   Genes: WP_055082061.1 or WP_055086500.1

38. Enoyl-[acyl-carrier-protein] reductase (NADH) (n-C16:1) (EAR161x), EC 1.3.1.9
   H+ + NADH + Trans-3-cis-9-palmitoleoyl-[acyl-carrier protein] => Cis-hexadec-9-enoyl-[acyl-carrier protein] (n-C16:1) + NAD+  (cytosol)
   Genes: WP_055082972.1 or WP_055086526.1 or WP_055087079.1

39. 3-oxoacyl-[acyl-carrier-protein] synthase (n-C18:1) (3OAS181), EC 2.3.1.179
   H+ + Cis-hexadec-9-enoyl-[acyl-carrier protein] (n-C16:1) + Malonyl-[acyl-carrier protein] => 3-oxo-cis-vacc-11-enoyl-[acyl-carrier protein] + Acyl carrier protein + CO2  (cytosol)
   Genes: WP_055082970.1 or WP_055085696.1 or WP_055086192.1 or WP_055086684.1

40. 3-oxoacyl-[acyl-carrier-protein] reductase (n-C18:1) (3OAR181), EC 1.1.1.100
   3-oxo-cis-vacc-11-enoyl-[acyl-carrier protein] + H+ + NADPH => (R)-3-hydroxy-cis-vacc-11-enoyl-[acyl-carrier protein] + NADP+  (cytosol)
   Genes: WP_055082057.1 or WP_055082699.1 or WP_055082817.1 or WP_055083691.1 or WP_055086559.1 or WP_055086693.1

41. 3-hydroxyacyl-[acyl-carrier-protein] dehydratase (n-C18:1) (3HAD181), EC 4.2.1.61
   (R)-3-hydroxy-cis-vacc-11-enoyl-[acyl-carrier protein] => H2O + Trans-3-cis-11-vacceoyl-[acyl-carrier protein]  (cytosol)
   Genes: WP_055082061.1 or WP_055086500.1

42. Enoyl-[acyl-carrier-protein] reductase (NADH) (n-C18:1) (EAR181x), EC 1.3.1.9
   H+ + NADH + Trans-3-cis-11-vacceoyl-[acyl-carrier protein] => NAD+ + Cis-octadec-11-enoyl-[acyl-carrier protein] (n-C18:1)  (cytosol)
   Genes: WP_055082972.1 or WP_055086526.1 or WP_055087079.1

43. Enoyl-[acyl-carrier-protein] reductase (NADPH) (n-C18:1) (EAR181y), EC 1.3.1.10
   H+ + NADPH + Trans-3-cis-11-vacceoyl-[acyl-carrier protein] => NADP+ + Cis-octadec-11-enoyl-[acyl-carrier protein] (n-C18:1)  (cytosol)
   Genes: WP_055082972.1 or WP_055086526.1

44. Acyl-[acyl-carrier-protein] synthetase  (n-C16:0) (AACPS3), EC 6.2.1.20
   Acyl carrier protein + ATP + Hexadecanoate (n-C16:0) => AMP + Palmitoyl-ACP (n-C16:0ACP) + Diphosphate  (cytosol)
   Genes: WP_055083715.1

45. Acyl-[acyl-carrier-protein] synthetase  (n-C16:1) (AACPS4)
   Acyl carrier protein + ATP + Hexadecenoate (n-C16:1) => AMP + Cis-hexadec-9-enoyl-[acyl-carrier protein] (n-C16:1) + Diphosphate  (cytosol)
   Genes: WP_055083715.1

46. Acyl-[acyl-carrier-protein] synthetase  (n-C18:1) (AACPS5)
   Acyl carrier protein + ATP + Octadecenoate (n-C18:1) => AMP + Cis-octadec-11-enoyl-[acyl-carrier protein] (n-C18:1) + Diphosphate  (cytosol)
   Genes: WP_055083715.1

47. Acyl-[acyl-carrier-protein] synthetase  (n-C18:0) (AACPS6), EC 6.2.1.20
   Acyl carrier protein + ATP + Octadecanoate (n-C18:0) => AMP + Octadecanoyl-ACP (n-C18:0ACP) + Diphosphate  (cytosol)
   Genes: WP_055083715.1

48. Acyl-[acyl-carrier-protein] synthetase  (n-C12:0) (AACPS7), EC 6.2.1.
   Acyl carrier protein + ATP + Dodecanoate (n-C12:0) => AMP + Dodecanoyl-ACP (n-C12:0ACP) + Diphosphate  (cytosol)
   Genes: WP_055083715.1

49. Acyl-[acyl-carrier-protein] synthetase  (n-C10:0) (AACPS8), EC 6.2.1.20
   Acyl carrier protein + ATP + Decanoate (n-C10:0) => AMP + Decanoyl-ACP (n-C10:0ACP) + Diphosphate  (cytosol)
   Genes: WP_055083715.1

50. Fatty-acyl-ACP hydrolase (FA100ACPHi), EC 3.1.2.21
   Decanoyl-ACP (n-C10:0ACP) + H2O => Acyl carrier protein + Decanoate (n-C10:0) + H+  (cytosol)

51. Acyl-[acyl-carrier-protein] synthetase  (n-C8:0) (AACPS9), EC 6.2.1.
   Acyl carrier protein + ATP + Octanoate (n-C8:0) => AMP + Octanoyl-ACP (n-C8:0ACP) + Diphosphate  (cytosol)
   Genes: WP_055083715.1

52. Fatty-acyl-ACP hydrolase (FA80ACPHi), EC 3.1.2.21
   H2O + Octanoyl-ACP (n-C8:0ACP) => Acyl carrier protein + H+ + Octanoate (n-C8:0)  (cytosol)

53. Enoyl-[acyl-carrier-protein] reductase (NADPH) (n-C16:1) (EAR161y), EC 1.3.1.10
   H+ + NADPH + Trans-3-cis-9-palmitoleoyl-[acyl-carrier protein] => Cis-hexadec-9-enoyl-[acyl-carrier protein] (n-C16:1) + NADP+  (cytosol)
   Genes: WP_055082972.1 or WP_055086526.1

54. Enoyl-[acyl-carrier-protein] reductase (NADPH) (n-C16:0) (EAR160y), EC 1.3.1.10
   H+ + NADPH + Trans-Hexadec-2-enoyl-[acyl-carrier protein] => NADP+ + Palmitoyl-ACP (n-C16:0ACP)  (cytosol)
   Genes: WP_055082972.1 or WP_055086526.1

55. Enoyl-[acyl-carrier-protein] reductase (NADPH) (n-C14:0) (EAR140y), EC 2.3.1.86
   H+ + NADPH + Trans-Tetradec-2-enoyl-[acyl-carrier protein] => Myristoyl-ACP (n-C14:0ACP) + NADP+  (cytosol)
   Genes: WP_055082972.1 or WP_055086526.1

56. Enoyl-[acyl-carrier-protein] reductase (NADPH) (n-C12:0) (EAR120y), EC 2.3.1.86
   H+ + NADPH + Trans-Dodec-2-enoyl-[acyl-carrier protein] => Dodecanoyl-ACP (n-C12:0ACP) + NADP+  (cytosol)
   Genes: WP_055082972.1 or WP_055086526.1

57. Enoyl-[acyl-carrier-protein] reductase (NADPH) (n-C10:0) (EAR100y), EC 2.3.1.86
   H+ + NADPH + Trans-Dec-2-enoyl-[acyl-carrier protein] => Decanoyl-ACP (n-C10:0ACP) + NADP+  (cytosol)
   Genes: WP_055082972.1 or WP_055086526.1

58. Trans-2-decenoyl-ACP isomerase (T2DECAI)
   Trans-Dec-2-enoyl-[acyl-carrier protein] <=> Cis-dec-3-enoyl-[acyl-carrier protein] (n-C10:1)  (cytosol)
   Genes: WP_055082061.1 or WP_055086500.1

59. 3-oxoacyl-[acyl-carrier-protein] synthase (n-C12:1) (3OAS121), EC 2.3.1.41
   Cis-dec-3-enoyl-[acyl-carrier protein] (n-C10:1) + H+ + Malonyl-[acyl-carrier protein] => 3-oxo-cis-dodec-5-enoyl-[acyl-carrier protein] + Acyl carrier protein + CO2  (cytosol)
   Genes: WP_055082970.1 or WP_055085696.1 or WP_055086192.1

60. 3-oxoacyl-[acyl-carrier-protein] reductase (n-C12:1) (3OAR121), EC 1.1.1.100
   3-oxo-cis-dodec-5-enoyl-[acyl-carrier protein] + H+ + NADPH => (R)-3-hydroxy-cis-dodec-5-enoyl-[acyl-carrier protein] + NADP+  (cytosol)
   Genes: WP_055082057.1 or WP_055082699.1 or WP_055082817.1 or WP_055083691.1 or WP_055086559.1 or WP_055086693.1

61. 3-hydroxyacyl-[acyl-carrier-protein] dehydratase (n-C12:1) (3HAD121), EC 4.2.1.61
   (R)-3-hydroxy-cis-dodec-5-enoyl-[acyl-carrier protein] => H2O + Trans-3-cis-5-dodecenoyl-[acyl-carrier protein]  (cytosol)
   Genes: WP_055082061.1 or WP_055086500.1

62. Enoyl-[acyl-carrier-protein] reductase (NADH) (n-C12:1) (EAR121x), EC 1.3.1.9
   H+ + NADH + Trans-3-cis-5-dodecenoyl-[acyl-carrier protein] => Cis-dodec-5-enoyl-[acyl-carrier protein] (n-C12:1) + NAD+  (cytosol)
   Genes: WP_055082972.1 or WP_055086526.1 or WP_055087079.1

63. 3-oxoacyl-[acyl-carrier-protein] synthase (n-C14:1) (3OAS141), EC 2.3.1.41
   Cis-dodec-5-enoyl-[acyl-carrier protein] (n-C12:1) + H+ + Malonyl-[acyl-carrier protein] => 3-oxo-cis-myristol-7-eoyl-[acyl-carrier protein] + Acyl carrier protein + CO2  (cytosol)
   Genes: WP_055082970.1 or WP_055085696.1 or WP_055086192.1

64. 3-oxoacyl-[acyl-carrier-protein] reductase (n-C14:1) (3OAR141), EC 1.1.1.100
   3-oxo-cis-myristol-7-eoyl-[acyl-carrier protein] + H+ + NADPH => (R)-3-hydroxy-cis-myristol-7-eoyl-[acyl-carrier protein] + NADP+  (cytosol)
   Genes: WP_055082057.1 or WP_055082699.1 or WP_055082817.1 or WP_055083691.1 or WP_055086559.1 or WP_055086693.1

65. 3-hydroxyacyl-[acyl-carrier-protein] dehydratase (n-C14:1) (3HAD141), EC 4.2.1.61
   (R)-3-hydroxy-cis-myristol-7-eoyl-[acyl-carrier protein] => H2O + Trans-3-cis-7-myristoleoyl-[acyl-carrier protein]  (cytosol)
   Genes: WP_055082061.1 or WP_055086500.1

66. Enoyl-[acyl-carrier-protein] reductase (NADH) (n-C14:1) (EAR141x), EC 1.3.1.9
   H+ + NADH + Trans-3-cis-7-myristoleoyl-[acyl-carrier protein] => NAD+ + Cis-tetradec-7-enoyl-[acyl-carrier protein] (n-C14:1)  (cytosol)
   Genes: WP_055082972.1 or WP_055086526.1 or WP_055087079.1

67. Enoyl-[acyl-carrier-protein] reductase (NADPH) (n-C14:1) (EAR141y), EC 1.3.1.10
   H+ + NADPH + Trans-3-cis-7-myristoleoyl-[acyl-carrier protein] => NADP+ + Cis-tetradec-7-enoyl-[acyl-carrier protein] (n-C14:1)  (cytosol)
   Genes: WP_055082972.1 or WP_055086526.1

68. Enoyl-[acyl-carrier-protein] reductase (NADPH) (n-C12:1) (EAR121y), EC 1.3.1.10
   H+ + NADPH + Trans-3-cis-5-dodecenoyl-[acyl-carrier protein] => Cis-dodec-5-enoyl-[acyl-carrier protein] (n-C12:1) + NADP+  (cytosol)
   Genes: WP_055082972.1 or WP_055086526.1

69. Enoyl-[acyl-carrier-protein] reductase (NADPH) (n-C8:0) (EAR80y), EC 2.3.1.86
   H+ + NADPH + Trans-Oct-2-enoyl-[acyl-carrier protein] => NADP+ + Octanoyl-ACP (n-C8:0ACP)  (cytosol)
   Genes: WP_055082972.1 or WP_055086526.1

70. Enoyl-[acyl-carrier-protein] reductase (NADPH) (n-C6:0) (EAR60y), EC 2.3.1.86
   H+ + NADPH + Trans-Hex-2-enoyl-[acyl-carrier protein] => Hexanoyl-ACP (n-C6:0ACP) + NADP+  (cytosol)
   Genes: WP_055082972.1 or WP_055086526.1

71. Enoyl-[acyl-carrier-protein] reductase (NADPH) (n-C4:0) (EAR40y), EC 2.3.1.86
   But-2-enoyl-[acyl-carrier protein] + H+ + NADPH => Butyryl-ACP (n-C4:0ACP) + NADP+  (cytosol)
   Genes: WP_055082972.1 or WP_055086526.1

72. D-alanine-D-alanine ligase (reversible) (ALAALAr), EC 6.3.2.4
   2 D-Alanine + ATP <=> ADP + D-Alanyl-D-alanine + H+ + Phosphate  (cytosol)
   Genes: WP_055085597.1

73. UDP-N-acetylmuramoyl-L-alanyl-D-glutamyl-meso-2,6-diaminopimeloyl-D-alanyl-D-alanine synthetase (UGMDDS), EC 6.3.2.10
   D-Alanyl-D-alanine + ATP + UDP-N-acetylmuramoyl-L-alanyl-D-gamma-glutamyl-meso-2,6-diaminopimelate => ADP + H+ + Phosphate + UDP-N-acetylmuramoyl-L-alanyl-D-glutamyl-meso-2,6-diaminopimeloyl-D-alanyl-D-alanine  (cytosol)
   Genes: WP_055082866.1

74. Phospho-N-acetylmuramoyl-pentapeptide-transferase (meso-2,6-diaminopimelate) (PAPPT3), EC 2.7.8.13
   Undecaprenyl phosphate + UDP-N-acetylmuramoyl-L-alanyl-D-glutamyl-meso-2,6-diaminopimeloyl-D-alanyl-D-alanine => Undecaprenyl-diphospho-N-acetylmuramoyl-L-alanyl-D-glutamyl-meso-2,6-diaminopimeloyl-D-alanyl-D-alanine + UMP  (cytosol)
   Genes: WP_055082867.1

75. UDP-N-acetylglucosamine-N-acetylmuramyl-(pentapeptide)pyrophosphoryl-undecaprenol N-acetylglucosamine transferase (UAGPT3), EC 2.4.1.227
   UDP-N-acetyl-D-glucosamine + Undecaprenyl-diphospho-N-acetylmuramoyl-L-alanyl-D-glutamyl-meso-2,6-diaminopimeloyl-D-alanyl-D-alanine => H+ + Undecaprenyl-diphospho-N-acetylmuramoyl-(N-acetylglucosamine)-L-ala-D-glu-meso-2,6-diaminopimeloyl-D-ala-D-ala + UDP  (cytosol)
   Genes: WP_055085590.1

76. Fatty-acid-CoA ligase (decanoate transport via vectoral Co-A coupling) (FACOAL100t2pp)
   ATP [cytosol] + CoA [cytosol] + Decanoate (n-C10:0) [periplasm] + H+ [periplasm] => AMP [cytosol] + Decanoyl-CoA (n-C10:0CoA) [cytosol] + H+ [cytosol] + Diphosphate [cytosol]
   Genes: WP_055085919.1

77. Fatty-acid-CoA ligase (dodecanoate transport via vectoral Co-A coupling) (FACOAL120t2pp)
   ATP [cytosol] + CoA [cytosol] + Dodecanoate (n-C12:0) [periplasm] + H+ [periplasm] => AMP [cytosol] + Dodecanoyl-CoA (n-C12:0CoA) [cytosol] + H+ [cytosol] + Diphosphate [cytosol]
   Genes: WP_055085919.1

78. Fatty-acid-CoA ligase (tetradecanoate transport via vectoral Co-A coupling) (FACOAL140t2pp)
   ATP [cytosol] + CoA [cytosol] + H+ [periplasm] + Tetradecanoate (n-C14:0) [periplasm] => AMP [cytosol] + H+ [cytosol] + Diphosphate [cytosol] + Tetradecanoyl-CoA (n-C14:0CoA) [cytosol]
   Genes: WP_055085919.1

79. Fatty-acid-CoA thioesterase (tetradecanoate) (FACOAE140), EC 3.1.2.2
   H2O + Tetradecanoyl-CoA (n-C14:0CoA) => CoA + H+ + Tetradecanoate (n-C14:0)  (cytosol)

80. Fatty-acid-CoA ligase (tetradecenoate transport via vectoral Co-A coupling) (FACOAL141t2pp)
   ATP [cytosol] + CoA [cytosol] + H+ [periplasm] + Tetradecenoate (n-C14:1) [periplasm] => AMP [cytosol] + H+ [cytosol] + Diphosphate [cytosol] + Tetradecenoyl-CoA (n-C14:1CoA) [cytosol]
   Genes: WP_055085919.1

81. Fatty-acid-CoA ligase (hexadecanoate transport via vectoral Co-A coupling) (FACOAL160t2pp)
   ATP [cytosol] + CoA [cytosol] + H+ [periplasm] + Hexadecanoate (n-C16:0) [periplasm] => AMP [cytosol] + H+ [cytosol] + Palmitoyl-CoA (n-C16:0CoA) [cytosol] + Diphosphate [cytosol]
   Genes: WP_055085919.1

82. Fatty-acid-CoA thioesterase (hexadecanoate) (FACOAE160), EC 3.1.2.22
   H2O + Palmitoyl-CoA (n-C16:0CoA) => CoA + H+ + Hexadecanoate (n-C16:0)  (cytosol)

83. Fatty-acid-CoA ligase (hexadecenoate transport via vectoral Co-A coupling) (FACOAL161t2pp)
   ATP [cytosol] + CoA [cytosol] + H+ [periplasm] + Hexadecenoate (n-C16:1) [periplasm] => AMP [cytosol] + H+ [cytosol] + Hexadecenoyl-CoA (n-C16:1CoA) [cytosol] + Diphosphate [cytosol]
   Genes: WP_055085919.1

84. Fatty-acid-CoA thioesterase (hexadecenoate) (FACOAE161)
   H2O + Hexadecenoyl-CoA (n-C16:1CoA) => CoA + H+ + Hexadecenoate (n-C16:1)  (cytosol)

85. Fatty-acid-CoA ligase (octadecanoate transport via vectoral Co-A coupling) (FACOAL180t2pp)
   ATP [cytosol] + CoA [cytosol] + H+ [periplasm] + Octadecanoate (n-C18:0) [periplasm] => AMP [cytosol] + H+ [cytosol] + Diphosphate [cytosol] + Stearoyl-CoA (n-C18:0CoA) [cytosol]
   Genes: WP_055085919.1

86. Fatty-acid-CoA ligase (octadecenoate transport via vectoral Co-A coupling) (FACOAL181t2pp)
   ATP [cytosol] + CoA [cytosol] + H+ [periplasm] + Octadecenoate (n-C18:1) [periplasm] => AMP [cytosol] + H+ [cytosol] + Octadecenoyl-CoA (n-C18:1CoA) [cytosol] + Diphosphate [cytosol]
   Genes: WP_055085919.1

87. Fatty-acid-CoA ligase (hexanoate transport via vectoral Co-A coupling) (FACOAL60t2pp)
   ATP [cytosol] + CoA [cytosol] + H+ [periplasm] + Hexanoate (n-C6:0) [periplasm] => AMP [cytosol] + H+ [cytosol] + Hexanoyl-CoA (n-C6:0CoA) [cytosol] + Diphosphate [cytosol]
   Genes: WP_055085919.1

88. Fatty-acid-CoA ligase (octanoate transport via vectoral Co-A coupling) (FACOAL80t2pp)
   ATP [cytosol] + CoA [cytosol] + H+ [periplasm] + Octanoate (n-C8:0) [periplasm] => AMP [cytosol] + H+ [cytosol] + Octanoyl-CoA (n-C8:0CoA) [cytosol] + Diphosphate [cytosol]
   Genes: WP_055085919.1

89. Glucosamine-1-phosphate N-acetyltransferase (G1PACT), EC 2.3.1.157
   Acetyl-CoA + D-Glucosamine 1-phosphate => N-Acetyl-D-glucosamine 1-phosphate + CoA + H+  (cytosol)
   Genes: WP_055083057.1 or WP_055083102.1 or WP_055084318.1

90. UDP-N-acetylglucosamine diphosphorylase (UAGDP), EC 2.7.7.23
   N-Acetyl-D-glucosamine 1-phosphate + H+ + UTP => Diphosphate + UDP-N-acetyl-D-glucosamine  (cytosol)
   Genes: WP_055083057.1 or WP_055083102.1 or WP_055084318.1

91. UDP-N-acetylglucosamine 1-carboxyvinyltransferase (UAGCVT), EC 2.5.1.7
   Phosphoenolpyruvate + UDP-N-acetyl-D-glucosamine => Phosphate + UDP-N-acetyl-3-O-(1-carboxyvinyl)-D-glucosamine  (cytosol)
   Genes: WP_055087122.1

92. UDP-N-acetylenolpyruvoylglucosamine reductase (UAPGR), EC 1.3.1.98
   H+ + NADPH + UDP-N-acetyl-3-O-(1-carboxyvinyl)-D-glucosamine => NADP+ + UDP-N-acetylmuramate  (cytosol)
   Genes: WP_055085595.1

93. UDP-N-acetylmuramoyl-L-alanine synthetase (UAMAS), EC 6.3.2.8
   L-Alanine + ATP + UDP-N-acetylmuramate => ADP + H+ + Phosphate + UDP-N-acetylmuramoyl-L-alanine  (cytosol)
   Genes: WP_055085592.1

94. UDP-N-acetylmuramoyl-L-alanyl-D-glutamate synthetase (UAMAGS), EC 6.3.2.9
   ATP + D-Glutamate + UDP-N-acetylmuramoyl-L-alanine => ADP + H+ + Phosphate + UDP-N-acetylmuramoyl-L-alanyl-D-glutamate  (cytosol)
   Genes: WP_055082869.1

95. UDP-N-acetylmuramoyl-L-alanyl-D-glutamyl-meso-2,6-diaminopimelate synthetase (UAAGDS), EC 6.3.2.13
   Meso-2,6-Diaminoheptanedioate + ATP + UDP-N-acetylmuramoyl-L-alanyl-D-glutamate => ADP + H+ + Phosphate + UDP-N-acetylmuramoyl-L-alanyl-D-gamma-glutamyl-meso-2,6-diaminopimelate  (cytosol)
   Genes: WP_055082864.1

96. UTP-glucose-1-phosphate uridylyltransferase (irreversible) (GALUi), EC 2.7.7.9
   D-Glucose 1-phosphate + H+ + UTP => Diphosphate + UDPglucose  (cytosol)
   Genes: WP_055081811.1 or WP_055083625.1

97. UDPglucose 6-dehydrogenase (UDPGD), EC 1.1.1.22
   H2O + 2 NAD+ + UDPglucose => 3 H+ + 2 NADH + UDP-D-glucuronate  (cytosol)
   Genes: WP_055083872.1

98. GDP-mannose mannosyl hydrolase (GDPMNH)
   GDP-D-mannose + H2O => GDP + H+ + D-Mannose  (cytosol)

99. Glutamine-fructose-6-phosphate transaminase (GF6PTA), EC 2.6.1.16
   D-Fructose 6-phosphate + L-Glutamine => D-Glucosamine 6-phosphate + L-Glutamate  (cytosol)
   Genes: WP_055084316.1

100. Phosphoglucosamine mutase (PGAMT), EC 5.4.2.10
   D-Glucosamine 1-phosphate <=> D-Glucosamine 6-phosphate  (cytosol)
   Genes: WP_055085459.1

101. Glutamate racemase (GLUR), EC 5.1.1.3
   D-Glutamate <=> L-Glutamate  (cytosol)
   Genes: WP_055086695.1

102. Myo-inositol 1-phosphatase (MI1PP), EC 3.1.3.25
   H2O + 1D-myo-Inositol 1-phosphate => Myo-Inositol + Phosphate  (cytosol)
   Genes: WP_055083898.1 or WP_055084549.1

103. Undecaprenyl-diphosphatase (UDCPDP)
   H2O + Undecaprenyl diphosphate => H+ + Phosphate + Undecaprenyl phosphate  (cytosol)
   Genes: WP_055083646.1